Lipoprotein biosynthesis (N-acyl transfer) in Vibrio ichthyoenteri ATCC 700023

Class: Protein modification. Proteins placed by automatic annotation (unreviewed entries).

Member: apolipoprotein N-acyltransferase (EC 2.3.1.269). Genes: lnt (VII00023_11574, F9RZL5)
  N-terminal S-1,2-diacyl-sn-glyceryl-L-cysteinyl-[lipoprotein] + a glycerophospholipid = N-acyl-S-1,2-diacyl-sn-glyceryl-L-cysteinyl-[lipoprotein] + a 2-acyl-sn-glycero-3-phospholipid + H(+) [RHEA:48228]
